(R)-pantothenate biosynthesis in Methylobacter tundripaludum

Class: Cofactor biosynthesis. Proteins placed by automatic annotation (unreviewed entries).

Sub-pathway: (R)-pantoate from 3-methyl-2-oxobutanoate
Step 1 of 2: 3-methyl-2-oxobutanoate hydroxymethyltransferase (EC 2.1.2.11). Genes: panB (B0F88_101125, A0A2S6H867)
  (6R)-5,10-methylene-5,6,7,8-tetrahydrofolate + 3-methyl-2-oxobutanoate + H2O = 2-dehydropantoate + (6S)-5,6,7,8-tetrahydrofolate [RHEA:11824]
Step 2 of 2: 2-dehydropantoate 2-reductase (EC 1.1.1.169). Genes: B0F88_106149 (A0A2S6H2Y7)
  (R)-pantoate + NADP(+) = 2-dehydropantoate + NADPH + H(+) [RHEA:16233]

Sub-pathway: beta-alanine from L-aspartate
Step 1 of 1: aspartate 1-decarboxylase (EC 4.1.1.11). Genes: panD (B0F88_101123, A0A2S6H7Y5)
  L-aspartate + H(+) = beta-alanine + CO2 [RHEA:19497]

Sub-pathway: (R)-pantothenate from (R)-pantoate and beta-alanine
Step 1 of 1: pantoate--beta-alanine ligase (AMP-forming) (EC 6.3.2.1). Genes: panC (B0F88_101124, A0A2S6H7Z0)
  (R)-pantoate + beta-alanine + ATP = (R)-pantothenate + AMP + diphosphate + H(+) [RHEA:10912]
